One subsystem of EMBL GEMs Kosmotoga arenicorallina S304, a genome-scale metabolic model of Kosmotoga arenicorallina S304: 53 reactions and 41 genes.
The model file names no subsystems; reactions are grouped by the subsystem or pathway that their identifiers have in BiGG, VMH, KEGG or MetaCyc, so a group may be only a fragment of its pathway.

1. 4-amino-2-methyl-5-phosphomethylpyrimidine synthetase
   5-amino-1-(5-phospho-D-ribosyl)imidazole + H2O + NAD+ → 4-Amino-2-methyl-5-phosphomethylpyrimidine + 2 Formate + 3 H+ + NADH  (cytosol)

2. Phosphomethylpyrimidine kinase, EC 2.7.4.7
   4-Amino-2-methyl-5-phosphomethylpyrimidine + ATP → 2-Methyl-4-amino-5-hydroxymethylpyrimidine diphosphate + ADP  (cytosol)

3. Thiamine-phosphate diphosphorylase, EC 2.5.1.3
   2-Methyl-4-amino-5-hydroxymethylpyrimidine diphosphate + 4-Methyl-5-(2-phosphoethyl)-thiazole + H+ → Diphosphate + Thiamin monophosphate  (cytosol)

4. Thiamine-phosphate kinase, EC 2.7.4.16
   ATP + Thiamin monophosphate → ADP + Thiamine diphosphate  (cytosol)

5. Aspartate 1-decarboxylase, EC 4.1.1.15
   L-Aspartate + H+ → Beta-Alanine + CO2  (cytosol)
   Genes: WP_068346365.1

6. Pantothenate synthase, EC 6.3.2.1
   Beta-Alanine + ATP + (R)-Pantoate → AMP + H+ + (R)-Pantothenate + Diphosphate  (cytosol)
   Genes: WP_068346166.1

7. Pantothenate kinase, EC 2.7.1.33
   ATP + (R)-Pantothenate → D-4'-Phosphopantothenate + ADP + H+  (cytosol)
   Genes: WP_068345413.1 or WP_068346221.1

8. Phosphopantothenate-cysteine ligase, EC 6.3.2.5
   D-4'-Phosphopantothenate + CTP + L-Cysteine → N-((R)-4-Phosphopantothenoyl)-L-cysteine + CMP + H+ + Diphosphate  (cytosol)
   Genes: WP_084251691.1

9. Phosphopantothenoylcysteine decarboxylase, EC 4.1.1.36
   N-((R)-4-Phosphopantothenoyl)-L-cysteine + H+ → CO2 + Pantetheine 4'-phosphate  (cytosol)
   Genes: WP_084251691.1

10. Pantetheine-phosphate adenylyltransferase, EC 2.7.7.3
   ATP + H+ + Pantetheine 4'-phosphate → Dephospho-CoA + Diphosphate  (cytosol)
   Genes: WP_068345367.1

11. Dephospho-CoA kinase, EC 2.7.1.24
   ATP + Dephospho-CoA → ADP + CoA + H+  (cytosol)
   Genes: WP_068346088.1 or WP_084251670.1

12. Biotin synthase, EC 2.8.1.6
   Dethiobiotin + 2 Sulfur ⇌ Biotin + Hydrogen sulfide  (cytosol)
   Genes: WP_068345928.1

13. Chorismate pyruvate lyase, EC 4.1.3.40
   Chorismate → 4-Hydroxybenzoate + Pyruvate  (cytosol)

14. 1-deoxy-D-xylulose 5-phosphate synthase, EC 2.2.1.7
   Glyceraldehyde 3-phosphate + H+ + Pyruvate → CO2 + 1-deoxy-D-xylulose 5-phosphate  (cytosol)
   Genes: WP_068345267.1

15. 1-deoxy-D-xylulose reductoisomerase, EC 1.1.1.267
   1-deoxy-D-xylulose 5-phosphate + H+ + NADPH → 2-C-methyl-D-erythritol 4-phosphate + NADP+  (cytosol)
   Genes: WP_068346704.1

16. 2-C-methyl-D-erythritol 4-phosphate cytidylyltransferase, EC 2.7.7.60
   2-C-methyl-D-erythritol 4-phosphate + CTP + H+ → 4-(cytidine 5'-diphospho)-2-C-methyl-D-erythritol + Diphosphate  (cytosol)
   Genes: WP_068345378.1

17. 4-(cytidine 5'-diphospho)-2-C-methyl-D-erythritol kinase, EC 2.7.1.148
   4-(cytidine 5'-diphospho)-2-C-methyl-D-erythritol + ATP → 2-phospho-4-(cytidine 5'-diphospho)-2-C-methyl-D-erythritol + ADP + H+  (cytosol)
   Genes: WP_068346267.1

18. 2-C-methyl-D-erythritol 2,4-cyclodiphosphate synthase, EC 4.6.1.12
   2-phospho-4-(cytidine 5'-diphospho)-2-C-methyl-D-erythritol → 2-C-methyl-D-erythritol 2,4-cyclodiphosphate + CMP  (cytosol)
   Genes: WP_068347004.1

19. 2C-methyl-D-erythritol 2,4 cyclodiphosphate dehydratase
   2-C-methyl-D-erythritol 2,4-cyclodiphosphate + NADH → 1-hydroxy-2-methyl-2-(E)-butenyl 4-diphosphate + H2O + NAD+  (cytosol)
   Genes: WP_068346708.1

20. 1-hydroxy-2-methyl-2-(E)-butenyl 4-diphosphate reductase (dmpp), EC 1.17.1.2
   H+ + 1-hydroxy-2-methyl-2-(E)-butenyl 4-diphosphate + NADH → Dimethylallyl diphosphate + H2O + NAD+  (cytosol)
   Genes: WP_068348606.1

21. Dimethylallyltranstransferase, EC 2.5.1.1
   Dimethylallyl diphosphate + Isopentenyl diphosphate → Geranyl diphosphate + Diphosphate  (cytosol)
   Genes: WP_068346444.1

22. Geranyltranstransferase, EC 2.5.1.10
   Geranyl diphosphate + Isopentenyl diphosphate → Farnesyl diphosphate + Diphosphate  (cytosol)
   Genes: WP_068346444.1

23. Octaprenyl pyrophosphate synthase, EC 2.5.1.90
   Farnesyl diphosphate + 5 Isopentenyl diphosphate → All-trans-Octaprenyl diphosphate + 5 Diphosphate  (cytosol)

24. 1,4-dihydroxy-2-naphthoate octaprenyltransferase, EC 2.5.1.74
   1,4-Dihydroxy-2-naphthoate + H+ + All-trans-Octaprenyl diphosphate → 2-Demethylmenaquinol 8 + CO2 + Diphosphate  (cytosol)

25. S-adenosylmethione:2-demthylmenaquinole methyltransferase (menaquinone 8), EC 2.1.1.163
   2-Demethylmenaquinol 8 + S-Adenosyl-L-methionine → S-Adenosyl-L-homocysteine + H+ + Menaquinol 8  (cytosol)
   Genes: WP_068347499.1 or WP_084251365.1

26. Undecaprenyl diphosphate synthase, EC 2.5.1, 2.5.1.31, 2.5.1.
   Farnesyl diphosphate + 8 Isopentenyl diphosphate → 8 Diphosphate + Undecaprenyl diphosphate  (cytosol)
   Genes: WP_068346247.1

27. 1-hydroxy-2-methyl-2-(E)-butenyl 4-diphosphate reductase (ipdp), EC 1.17.1.2
   H+ + 1-hydroxy-2-methyl-2-(E)-butenyl 4-diphosphate + NADH → H2O + Isopentenyl diphosphate + NAD+  (cytosol)
   Genes: WP_068348606.1

28. Thiazole phosphate synthesis
   ATP + L-Cysteine + 1-deoxy-D-xylulose 5-phosphate + L-Tyrosine → 4-Methyl-5-(2-phosphoethyl)-thiazole + L-Alanine + AMP + CO2 + H+ + H2O + Diphosphate + 4-Hydroxy-benzyl alcohol  (cytosol)
   Genes: WP_068346058.1 or (WP_068346448.1 and WP_068347267.1)

29. Alanine transaminase
   L-Alanine + Pyridoxal 5'-phosphate → Pyridoxamine 5'-phosphate + Pyruvate  (cytosol)

30. Hypothetical enyme, EC 3.1.3.74
   H2O + Pyridoxamine 5'-phosphate → Phosphate + Pyridoxamine  (cytosol)
   Genes: WP_068347546.1

31. Pyridoxamine kinase, EC 2.7.1.35
   ATP + Pyridoxamine → ADP + H+ + Pyridoxamine 5'-phosphate  (cytosol)

32. Pyridoxamine 5'-phosphate oxidase, EC 1.4.3.5
   H2O + O2 + Pyridoxamine 5'-phosphate → Hydrogen peroxide + Ammonium + Pyridoxal 5'-phosphate  (cytosol)
   Genes: WP_068346935.1

33. Dihydrofolate synthase, EC 6.3.2.17
   ATP + Dihydropteroate + L-Glutamate → ADP + 7,8-Dihydrofolate + H+ + Phosphate  (cytosol)
   Genes: WP_068348036.1

34. Dihydrofolate reductase, EC 1.5.1.3
   7,8-Dihydrofolate + H+ + NADPH ⇌ NADP+ + 5,6,7,8-Tetrahydrofolate  (cytosol)
   Genes: WP_068345355.1

35. GTP cyclohydrolase I, EC 3.5.4.16
   GTP + H2O → 2-Amino-4-hydroxy-6-(erythro-1,2,3-trihydroxypropyl)dihydropteridine triphosphate + Formate + H+  (cytosol)
   Genes: WP_068345201.1 or WP_068346489.1

36. Dihydroneopterin triphosphate pyrophosphatase, EC 3.6.1.67
   2-Amino-4-hydroxy-6-(erythro-1,2,3-trihydroxypropyl)dihydropteridine triphosphate + H2O → Dihydroneopterin monophosphate + H+ + Diphosphate  (cytosol)
   Genes: WP_084251350.1

37. Dihydroneopterin monophosphate dephosphorylase, EC 3.6.1.-
   Dihydroneopterin monophosphate + H2O → Dihydroneopterin + Phosphate  (cytosol)
   Genes: WP_084251350.1

38. 3-methyl-2-oxobutanoate hydroxymethyltransferase, EC 2.1.2.11
   3-Methyl-2-oxobutanoate + H2O + 5,10-Methylenetetrahydrofolate → 2-Dehydropantoate + 5,6,7,8-Tetrahydrofolate  (cytosol)
   Genes: WP_068346881.1

39. 2-dehydropantoate 2-reductase, EC 1.1.1.169
   2-Dehydropantoate + H+ + NADPH → NADP+ + (R)-Pantoate  (cytosol)

40. NAD diphosphatase, EC 3.6.1.9
   H2O + NAD+ → AMP + 2 H+ + NMN  (cytosol)
   Genes: WP_068348809.1

41. Nicotinamide-nucleotide adenylyltransferase, EC 2.7.7.18
   ATP + H+ + NMN → NAD+ + Diphosphate  (cytosol)
   Genes: WP_084251361.1

42. NAD kinase, EC 2.7.1.23
   ATP + NAD+ → ADP + H+ + NADP+  (cytosol)
   Genes: WP_084251678.1

43. NAD synthase (nh3), EC 6.3.1.5
   ATP + Deamino-NAD+ + Ammonium → AMP + H+ + NAD+ + Diphosphate  (cytosol)
   Genes: WP_068346235.1 or WP_068348666.1

44. Nicotinamidase, EC 3.5.1.19
   H2O + Nicotinamide → Nicotinate + Ammonium  (cytosol)
   Genes: WP_068347424.1

45. Naphthoate synthase, EC 4.1.3.36
   O-Succinylbenzoyl-CoA → CoA + 1,4-Dihydroxy-2-naphthoate  (cytosol)

46. Riboflavin kinase, EC 2.7.1.26
   ATP + Riboflavin → ADP + FMN + H+  (cytosol)

47. FMN adenylyltransferase, EC 2.7.7.2
   ATP + FMN + H+ → FAD + Diphosphate  (cytosol)
   Genes: WP_068347976.1

48. FMN reductase, EC 1.5.1.42
   FMN + H+ + NADH → Reduced FMN + NAD+  (cytosol)
   Genes: WP_068348457.1

49. 5'-deoxyadenosine nuclosidase
   5'-Deoxyadenosine + H2O → 5'-deoxyribose + Adenine  (cytosol)

50. Biotin synthase
   [2Fe-2S] iron-sulfur cluster + S-Adenosyl-L-methionine + Dethiobiotin → [2Fe-1S] desulfurated iron-sulfur cluster + Biotin + 5'-Deoxyadenosine + H+ + L-Methionine  (cytosol)

51. ISC [2Fe-2S] regeneration
   [2Fe-1S] desulfurated iron-sulfur cluster + IscS with bound sulfur + IscU scaffold protein → 4 H+ + IscS sulfur acceptor protein + IscU with bound [2Fe-2S] cluster  (cytosol)
   Genes: WP_068346533.1 and WP_068348806.1

52. ISC Cysteine desulfuration
   L-Cysteine + IscS sulfur acceptor protein → L-Alanine + IscS with bound sulfur  (cytosol)
   Genes: WP_068348806.1

53. ISC [2Fe-2S] Transfer
   4 H+ + IscU with bound [2Fe-2S] cluster → [2Fe-2S] iron-sulfur cluster + IscU scaffold protein  (cytosol)
   Genes: WP_068346533.1 and WP_068348806.1

Subsystem: Cofactor and Prosthetic Group Biosynthesis